# Cytoskeleton organisation > actin and tubulin folding > CCT chaperonin folding complex > subunit gamma (CCT3)

Organism: Oryza brachyantha
Source: MapMan bin assignment (PLAZA 5.0)

Genes assigned to this bin (2):
- LOC102709808 (T-complex protein 1 subunit gamma-like)
- LOC102704157 (T-complex protein 1 subunit gamma)

Identifier: 20.3.1.3
Parent bin: Cytoskeleton organisation > actin and tubulin folding > CCT chaperonin folding complex
